Organism: Rattus norvegicus (translated from human by orthology)
Evidence: text mining, prediction, high-throughput screens or automatic expansion of pathway diagrams; not curated as such by hand

Text-mined or predicted regulation:
1. Transcription factors without a cited paper, each regulates transcription of [this gene product]: A0A8I5ZMQ8, E2f4, Egr1, Esr1, Fos, Foxa1, Gata2, Gata3, Hnf4a, Prdm14, Spi1, Tal1, Tfap2c, Tp53, Zfp263 [PAZAR, DoRothEA confidence D]; A6IHU9 [JASPAR, PAZAR, DoRothEA confidence C]; Gtf2b, Lef1, Otx2 [ReMap, DoRothEA confidence D]

Target: Map4k3
Identifier: A0A8I6AV17